EMBL GEMs Leeia oryzae DSM 17879: Nucleotides
Organism: Leeia oryzae DSM 17879
3 reactions and 3 genes.
The model file names no subsystems; reactions are grouped by the subsystem or pathway that their identifiers have in BiGG, VMH, KEGG or MetaCyc, so a group may be only a fragment of its pathway.

1. Adenylate kinase (CPK1)
   CMP + CTP <=> 2 CDP  (cytosol)
   Genes: WP_018150708.1

2. Adenylate kinase (CYTK2_1)
   CTP + DCMP <=> CDP + DCDP  (cytosol)
   Genes: WP_018150708.1

3. Sulfate adenylyltransferase (SADT), EC 2.7.7.4
   ATP + H+ + Sulfate => Adenosine 5'-phosphosulfate + Diphosphate  (cytosol)
   Genes: WP_018152627.1 and WP_018152628.1

Genes: WP_018150708.1, WP_018152627.1, WP_018152628.1